A KEGG organism pathway
Organism: Methanocaldococcus lauensis SG1 (Prokaryotes > Archaea > Methanobacteriota > Methanocaldococcus)
Derived from the reference map by orthology, which does not show that the pathway is active here.

[Reactions]
* 1D-myo-Inositol 3-phosphate => myo-Inositol. 1D-myo-Inositol 3-phosphate + H2O <=> myo-Inositol + Orthophosphate (R01187, EC 3.1.3.25). Catalysed by myo-inositol-1(or 4)-monophosphatase: suhB (MLASG1_0797).
* Inositol 1-phosphate => myo-Inositol. Inositol 1-phosphate + H2O <=> myo-Inositol + Orthophosphate (R01185, EC 3.1.3.25). Catalysed by myo-inositol-1(or 4)-monophosphatase: suhB.
* Glycerone phosphate => D-Glyceraldehyde 3-phosphate. D-Glyceraldehyde 3-phosphate <=> Glycerone phosphate (R01015, EC 5.3.1.1). Catalysed by triosephosphate isomerase (TIM): tpiA (MLASG1_0951).
* myo-Inositol 4-phosphate => myo-Inositol. myo-Inositol 4-phosphate + H2O <=> myo-Inositol + Orthophosphate (R01186, EC 3.1.3.25). Catalysed by myo-inositol-1(or 4)-monophosphatase: suhB.

This pathway is Inositol phosphate metabolism - Methanocaldococcus lauensis SG1.
KEGG pathway mesa00562
Class: Metabolism > Carbohydrate metabolism
